Organism: Neiella marina. Proteins placed by automatic annotation (unreviewed entries).

Sub-pathway: S-methyl-5-thio-alpha-D-ribose 1-phosphate from S-methyl-5'-thioadenosine (hydrolase route)
Step 1 of 2: adenosylhomocysteine nucleosidase (EC 3.2.2.9); methylthioadenosine nucleosidase (EC 3.2.2.16). Genes: mtnN (GCM10011369_32360, A0A8J2U971)
  S-methyl-5'-thioadenosine + H2O = 5-(methylsulfanyl)-D-ribose + adenine [RHEA:13617]
  5'-deoxyadenosine + H2O = 5-deoxy-D-ribose + adenine [RHEA:29859]
  S-adenosyl-L-homocysteine + H2O = S-(5-deoxy-D-ribos-5-yl)-L-homocysteine + adenine [RHEA:17805]

Pathway: L-methionine biosynthesis via salvage pathway (amino-acid biosynthesis) in Neiella marina.
